Carbon fixation pathways in prokaryotes - Candidatus Tenderia electrophaga
KEGG pathway tee00720
Organism: Candidatus Tenderia electrophaga (Prokaryotes > Bacteria > other Gammaproteobacteria > Tenderia)
Projected from a reference pathway through KEGG orthologs, so not all of it need apply to this organism.
Class: Metabolism > Energy metabolism

Reductive citrate cycle (Arnon-Buchanan cycle) (module M00173, partly present):
1) Acetyl-CoA => Pyruvate. 2 Reduced ferredoxin + Acetyl-CoA + CO2 + 2 H+ <=> 2 Oxidized ferredoxin + Pyruvate + CoA (R01196, EC 1.2.7.1). Catalysed by pyruvate ferredoxin oxidoreductase gamma subunit: Tel_11805.
2) Pyruvate => Phosphoenolpyruvate. ATP + Pyruvate + H2O <=> AMP + Phosphoenolpyruvate + Orthophosphate (R00199, EC 2.7.9.2). Catalysed by pyruvate, water dikinase: Tel_04940, Tel_12495.
3) Phosphoenolpyruvate => Oxaloacetate. Orthophosphate + Oxaloacetate <=> H2O + Phosphoenolpyruvate + CO2 (R00345, EC 4.1.1.31). Catalysed by phosphoenolpyruvate carboxylase: Tel_04435.
- Alternative to steps 2-3: Pyruvate => Oxaloacetate. ATP + Pyruvate + HCO3- <=> ADP + Orthophosphate + Oxaloacetate (R00344, EC 6.4.1.1). Catalysed by pyruvate carboxylase subunit A: Tel_09495; pyruvate carboxylase subunit B: Tel_09500.
4) Oxaloacetate => (S)-Malate. Reaction R00342. No gene is listed for this step.
5) (S)-Malate <=> Fumarate. Reaction R01082. No gene is listed for this step.
6) Fumarate <=> Succinate. Quinone + Succinate <=> Hydroquinone + Fumarate (R02164, EC 1.3.5.1). Catalysed by succinate dehydrogenase flavoprotein subunit: sdhA (Tel_07510); succinate dehydrogenase iron-sulfur subunit: sdhB (Tel_07515); succinate dehydrogenase cytochrome b subunit: Tel_07500; succinate dehydrogenase membrane anchor subunit: Tel_07505.
7) Succinate => Succinyl-CoA. ATP + Succinate + CoA <=> ADP + Orthophosphate + Succinyl-CoA (R00405, EC 6.2.1.5). Catalysed by succinyl-CoA synthetase alpha subunit: Tel_06930; succinyl-CoA synthetase beta subunit: sucC (Tel_06925).
8) Succinyl-CoA => 2-Oxoglutarate. Reaction R01197. No gene is listed for this step.
9) 2-Oxoglutarate => Isocitrate. Isocitrate + NADP+ <=> 2-Oxoglutarate + CO2 + NADPH + H+ (R00267, EC 1.1.1.42). Catalysed by isocitrate dehydrogenase: Tel_10120.
10) Isocitrate => cis-Aconitate. Isocitrate <=> cis-Aconitate + H2O (R01900, EC 4.2.1.3). Catalysed by aconitate hydratase 2 / 2-methylisocitrate dehydratase: Tel_04835; aconitate hydratase A / 2-methylisocitrate dehydratase: acnA (Tel_04810).
11) cis-Aconitate => Citrate. Citrate <=> cis-Aconitate + H2O (R01325, EC 4.2.1.3). Catalysed by aconitate hydratase 2 / 2-methylisocitrate dehydratase: Tel_04835; aconitate hydratase A / 2-methylisocitrate dehydratase: acnA.
12) Citrate => (3S)-Citryl-CoA. Reaction R01322. No gene is listed for this step.
13) (3S)-Citryl-CoA => Oxaloacetate + Acetyl-CoA. Reaction R00354. No gene is listed for this step.

Further reactions:
- Acetyl-CoA => Malonyl-CoA. ATP + Acetyl-CoA + HCO3- <=> ADP + Orthophosphate + Malonyl-CoA (R00742, EC 6.4.1.2). Catalysed by acetyl-CoA carboxylase, biotin carboxylase subunit: Tel_02615; acetyl-CoA carboxylase carboxyl transferase subunit alpha: Tel_08125; acetyl-CoA carboxylase carboxyl transferase subunit beta: Tel_13360; acetyl-CoA carboxylase biotin carboxyl carrier protein: Tel_02620.
- Acetoacetyl-CoA => Acetyl-CoA. 2 Acetyl-CoA <=> CoA + Acetoacetyl-CoA (R00238, EC 2.3.1.9). Catalysed by acetyl-CoA C-acetyltransferase: Tel_15660.
- 10-Formyltetrahydrofolate => 5,10-Methenyltetrahydrofolate. 5,10-Methenyltetrahydrofolate + H2O <=> 10-Formyltetrahydrofolate + H+ (R01655, EC 3.5.4.9). Catalysed by methylenetetrahydrofolate dehydrogenase (NADP+) / methenyltetrahydrofolate cyclohydrolase: Tel_05020.
- 5,10-Methenyltetrahydrofolate => 5,10-Methylenetetrahydrofolate. 5,10-Methylenetetrahydrofolate + NADP+ <=> 5,10-Methenyltetrahydrofolate + NADPH (R01220, EC 1.5.1.5). Catalysed by methylenetetrahydrofolate dehydrogenase (NADP+) / methenyltetrahydrofolate cyclohydrolase: Tel_05020.
- 5,10-Methylenetetrahydrofolate => 5-Methyltetrahydrofolate. 5-Methyltetrahydrofolate + NAD+ <=> 5,10-Methylenetetrahydrofolate + NADH + H+ (R07168, EC 1.5.1.54). Catalysed by methylenetetrahydrofolate reductase (NADH): Tel_13840.
- Acetyl phosphate <=> Acetate. ATP + Acetate <=> ADP + Acetyl phosphate (R00315, EC 2.7.2.1). Catalysed by acetate kinase: Tel_08300.
- Acetate => Acetyl-CoA. ATP + Acetate + CoA <=> AMP + Diphosphate + Acetyl-CoA (R00235, EC 6.2.1.1). Catalysed by acetyl-CoA synthetase: Tel_10300.
